Organism: Miscanthus sinensis
Source: MapMan bin assignment (PLAZA 5.0)

Genes assigned to this bin (8):
Misin01G376900, Misin01G512200, Misin02G372800, Misin02G489700, Misin11G154200, Misin12G159300, Misin18G010000, Misin19G016400

MapMan bin: Cell cycle organisation > organelle division > mitochondrion and peroxisome division > peroxisomal fission factor (PEX11)
Identifier: 13.6.2.5
Parent bin: Cell cycle organisation > organelle division > mitochondrion and peroxisome division
